Biotin biosynthesis in Lysobacter arseniciresistens ZS79

Class: Cofactor biosynthesis. Proteins placed by automatic annotation (unreviewed entries).

Sub-pathway: 7,8-diaminononanoate from 8-amino-7-oxononanoate (SAM route)
Step 1 of 1: adenosylmethionine--8-amino-7-oxononanoate transaminase (EC 2.6.1.62). Genes: bioA (N799_02680, A0A0A0F5H7)
  (8S)-8-amino-7-oxononanoate + S-adenosyl-L-methionine = S-adenosyl-4-methylsulfanyl-2-oxobutanoate + (7R,8S)-7,8-diammoniononanoate [RHEA:16861]

Sub-pathway: biotin from 7,8-diaminononanoate
Step 1 of 2: dethiobiotin synthase (EC 6.3.3.3). Genes: bioD (N799_13365, A0A0A0F3G5)
  (7R,8S)-7,8-diammoniononanoate + CO2 + ATP = (4R,5S)-dethiobiotin + ADP + phosphate + 3 H(+) [RHEA:15805]

Not placed at a step:
Member: malonyl-[acyl-carrier protein] O-methyltransferase (EC 2.1.1.197). Genes: bioC (N799_12810, A0A0A0ESE0)
  malonyl-[ACP] + S-adenosyl-L-methionine = malonyl-[ACP] methyl ester + S-adenosyl-L-homocysteine [RHEA:17105]
Member: 8-amino-7-oxononanoate synthase (EC 2.3.1.47). Genes: bioF (N799_12800, A0A0A0ESP0)
  6-carboxyhexanoyl-[ACP] + L-alanine + H(+) = (8S)-8-amino-7-oxononanoate + holo-[ACP] + CO2 [RHEA:42288]
Member: pimeloyl-[acyl-carrier protein] methyl ester esterase (EC 3.1.1.85). Genes: bioH (N799_12805, A0A0A0ERN0)
  6-carboxyhexanoyl-[ACP] methyl ester + H2O = 6-carboxyhexanoyl-[ACP] + methanol + H(+) [RHEA:42700]
